Organism: Candidatus Blochmannia pennsylvanicus BPEN, genome GCF_000011745.1 (Gammaproteobacteria); 4 of 12 orthologous groups of one pathway present.

- ArgE, Acetylornithine deacetylase (COG0624; EC 3.5.1.16): BPEN_RS02640 (WP_011283055.1, 384 aa)
- CarA, Carbamoylphosphate synthase small subunit (COG0505; EC 6.3.5.5): BPEN_RS00615 (WP_011282673.1, 379 aa)
- CarB, Carbamoylphosphate synthase large subunit (COG0458; EC 6.3.5.5): BPEN_RS00620 (WP_011282674.1, 1075 aa)
- ArgF, Ornithine carbamoyltransferase (COG0078; EC 2.1.3.3): BPEN_RS00160 (WP_011282587.1, 341 aa)
Not found in this genome: ArgA (COG1246), ArgJ (COG1364), ArgB (COG0548), ArgC (COG0002), ArgD (COG0160), ArgD (COG4992), ArgG (COG0137), ArgH (COG0165)

Pathway or system: Arginine biosynthesis.
